# Usp6nl
Organism: Mus musculus (translated from human by orthology)
Evidence: text mining, prediction, high-throughput screens or automatic expansion of pathway diagrams; not curated as such by hand
Identifier: Q80XC3
Protein name: USP6 N-terminal-like protein

Text-mined or predicted regulation:
Cdk2 (Cyclin-dependent kinase 2) acts on Usp6nl [NetworKIN; PMID 17570479]
Mapk9 (Mitogen-activated protein kinase 9) acts on Usp6nl [NetworKIN; PMID 17570479]
Transcription factors without a cited paper, each regulates transcription of Usp6nl: Atf2, Batf, Bcl11a, Bcl6, Cebpg, Crem, Gtf2b, Hmbox1, Ikzf1, Irf2, Irf4, Jun, Junb, Mafg, Mef2a, Mef2c, Runx3, Smad1, Sox10, Sox6, Stat5a, Terf1, Terf2, Yy1, Znf318, Znf639 [ReMap, DoRothEA confidence D]; Cebpa, Mitf [PAZAR, ReMap, DoRothEA confidence B]; Ctcf, Egr1, Esr1, Ets1, Fos, Foxa1, Gata3, Hnf4a, Spi1, Stat1 [PAZAR, DoRothEA confidence D]; Gata1 [ENCODE-proximal, HOCOMOCO, ReMap, DoRothEA confidence C]; Gata2 [HOCOMOCO, PAZAR, DoRothEA confidence C]; Hif1a [ARACNe-GTEx, JASPAR, ReMap, DoRothEA confidence B]; Meis1 [JASPAR, ReMap, DoRothEA confidence C]; Ncoa3 [ARACNe-GTEx, ReMap, DoRothEA confidence C]; Pdx1 [HOCOMOCO, JASPAR, ReMap, DoRothEA confidence C]; Tal1 [ENCODE-proximal, PAZAR, DoRothEA confidence D]
Phosphorylation at Ser574 by Cdk2 [KEA; PMID 17570479]; Mapk9 [KEA; PMID 17570479]